Organism: Geovibrio thiophilus DSM 11263, genome GCF_004087915.1 (Deferribacterota); 7 of 11 orthologous groups of one pathway present.

- ThiC, 4-amino-2-methyl-5-hydroxymethylpyrimidine (HMP) synthase ThiC (COG0422; EC 4.1.99.17): EP073_RS02375 (WP_128465569.1, 425 aa)
  5-amino-1-(5-phospho-beta-D-ribosyl)imidazole + S-adenosyl-L-methionine = 4-amino-2-methyl-5-(phosphooxymethyl)pyrimidine + CO + 5'-deoxyadenosine + formate + L-methionine + 3 H(+)
- ThiD, Hydroxymethylpyrimidine/phosphomethylpyrimidine kinase (COG0351; EC 2.7.1.49;EC 2.7.4.7): EP073_RS02095 (WP_128465515.1, 257 aa)
  4-amino-5-hydroxymethyl-2-methylpyrimidine + ATP = 4-amino-2-methyl-5-(phosphooxymethyl)pyrimidine + ADP + H(+); 4-amino-2-methyl-5-(phosphooxymethyl)pyrimidine + ATP = 4-amino-2-methyl-5-(diphosphooxymethyl)pyrimidine + ADP
- ThiS, Sulfur carrier protein ThiS (COG2104): EP073_RS02075 (WP_128465511.1, 67 aa), EP073_RS10650 (WP_128467128.1, 63 aa)
- ThiE, Thiamine monophosphate synthase (COG0352; EC 2.5.1.3): EP073_RS01885 (WP_164885241.1, 176 aa), EP073_RS02380 (WP_128465570.1, 214 aa)
  (1) 2-[(2R,5Z)-2-carboxy-4-methylthiazol-5(2H)-ylidene]ethyl phosphate + 4-amino-2-methyl-5-(diphosphooxymethyl)pyrimidine + 2 H(+) = thiamine phosphate + CO2 + diphosphate. (2) 2-(2-carboxy-4-methylthiazol-5-yl)ethyl phosphate + 4-amino-2-methyl-5-(diphosphooxymethyl)pyrimidine + 2 H(+) = thiamine phosphate + CO2 + diphosphate. (3) 4-methyl-5-(2-phosphooxyethyl)-thiazole + 4-amino-2-methyl-5-(diphosphooxymethyl)pyrimidine + H(+) = thiamine phosphate + diphosphate
- ThiG, Thiazole synthase ThiGH, ThiG subunit (COG2022; EC 2.8.1.10): EP073_RS02330 (WP_128465560.1, 258 aa)
  [ThiS sulfur-carrier protein]-C-terminal-Gly-aminoethanethioate + 2-iminoacetate + 1-deoxy-D-xylulose 5-phosphate = [ThiS sulfur-carrier protein]-C-terminal Gly-Gly + 2-[(2R,5Z)-2-carboxy-4-methylthiazol-5(2H)-ylidene]ethyl phosphate + 2 H2O + H(+)
- ThiH, 2-iminoacetate synthase ThiH (COG1060; EC 4.1.99.19): EP073_RS02325 (WP_128465559.1, 371 aa), EP073_RS12060 (WP_128467416.1, 333 aa), EP073_RS13380 (WP_128467663.1, 343 aa)
  L-tyrosine + S-adenosyl-L-methionine + NADPH = 2-iminoacetate + 4-methylphenol + 5'-deoxyadenosine + L-methionine + NADP(+)
- ThiL, Thiamine monophosphate kinase (COG0611; EC 2.7.4.16): EP073_RS02385 (WP_128465571.1, 287 aa)
  thiamine phosphate + ATP = thiamine diphosphate + ADP
Not found in this genome: ThiI (COG0301), ThiM (COG2145), ThiN (COG1564), ThiR (COG1992)

Pathway or system: Thiamine biosynthesis.
